A KEGG organism pathway
Organism: Microcystis sp. MC19 (Prokaryotes > Bacteria > Cyanobacteriota > Microcystis)
The steps and any description are KEGG's general ones. This genome's genes are matched to them by orthology.
Only part of this genome's gene assignments is listed here.

## Reactions
* 5'-Phosphoribosyl-N-formylglycinamide => 2-(Formamido)-N1-(5'-phosphoribosyl)acetamidine. ATP + 5'-Phosphoribosyl-N-formylglycinamide + L-Glutamine + H2O <=> ADP + Orthophosphate + 2-(Formamido)-N1-(5'-phosphoribosyl)acetamidine + L-Glutamate (R04463, EC 6.3.5.3). Catalysed by phosphoribosylformylglycinamidine synthase subunit PurQ / glutaminase: B5D77_18745.
* IMP => Inosine. IMP + H2O <=> Inosine + Orthophosphate (R01126, EC 3.1.3.5). Catalysed by 5'/3'-nucleotidase: B5D77_11015.
* AMP => Adenosine. AMP + H2O <=> Adenosine + Orthophosphate (R00183, EC 3.1.3.5). Catalysed by 5'/3'-nucleotidase: B5D77_11015.
* ADP <=> ATP. ATP + NDP <=> ADP + Nucleoside triphosphate (R00331, EC 2.7.4.6). Catalysed by nucleoside-diphosphate kinase: B5D77_14030.
* GDP <=> GTP. ATP + GDP <=> ADP + GTP (R00330, EC 2.7.4.6). Catalysed by nucleoside-diphosphate kinase: B5D77_14030.
* GMP => Guanosine. GMP + H2O <=> Guanosine + Orthophosphate (R01227, EC 3.1.3.5). Catalysed by 5'/3'-nucleotidase: B5D77_11015.
* 1-(5'-Phosphoribosyl)-5-amino-4-imidazolecarboxamide <=> 5-Amino-4-imidazolecarboxyamide. 1-(5'-Phosphoribosyl)-5-amino-4-imidazolecarboxamide + Diphosphate <=> 5-Amino-4-imidazolecarboxyamide + 5-Phospho-alpha-D-ribose 1-diphosphate (R04378, EC 2.4.2.7). Catalysed by adenine phosphoribosyltransferase: B5D77_08210.
* dADP <=> dATP. ATP + dADP <=> ADP + dATP (R01137, EC 2.7.4.6). Catalysed by nucleoside-diphosphate kinase: B5D77_14030.
* dAMP <=> Deoxyadenosine. dAMP + H2O <=> Deoxyadenosine + Orthophosphate (R02088, EC 3.1.3.5). Catalysed by 5'/3'-nucleotidase: B5D77_11015.
* AMP <=> Adenine. AMP + Diphosphate <=> Adenine + 5-Phospho-alpha-D-ribose 1-diphosphate (R00190, EC 2.4.2.7). Catalysed by adenine phosphoribosyltransferase: B5D77_08210.
* Xanthosine 5'-phosphate => Xanthosine. Xanthosine 5'-phosphate + H2O <=> Xanthosine + Orthophosphate (R02719, EC 3.1.3.5). Catalysed by 5'/3'-nucleotidase: B5D77_11015.
* ATP => 3',5'-Cyclic AMP. ATP <=> 3',5'-Cyclic AMP + Diphosphate (R00089, EC 4.6.1.1). Catalysed by adenylate cyclase: B5D77_00140.
* dGDP <=> dGTP. ATP + dGDP <=> ADP + dGTP (R01857, EC 2.7.4.6). Catalysed by nucleoside-diphosphate kinase: B5D77_14030.
* dGMP <=> Deoxyguanosine. dGMP + H2O <=> Deoxyguanosine + Orthophosphate (R01968, EC 3.1.3.5). Catalysed by 5'/3'-nucleotidase: B5D77_11015.
* dZDP => dZTP. dZDP + ATP <=> dZTP + ADP (R12853, EC 2.7.4.6). Catalysed by nucleoside-diphosphate kinase: B5D77_14030.
* GTP => 3',5'-Cyclic GMP. GTP <=> 3',5'-Cyclic GMP + Diphosphate (R00434, EC 4.6.1.1). Catalysed by adenylate cyclase: B5D77_00140.
* IDP <=> ITP. ATP + IDP <=> ADP + ITP (R00722, EC 2.7.4.6). Catalysed by nucleoside-diphosphate kinase: B5D77_14030.
* alpha-D-Ribose 1-phosphate <=> D-Ribose 5-phosphate (R01057, EC 5.4.2.2). Catalysed by phosphoglucomutase: B5D77_06065.
* dIDP <=> dITP. ATP + dIDP <=> ADP + dITP (R03530, EC 2.7.4.6). Catalysed by nucleoside-diphosphate kinase: B5D77_14030.
* 3'-AMP => Adenosine. 3'-AMP + H2O <=> Adenosine + Orthophosphate (R01562, EC 3.1.3.6). Catalysed by 5'/3'-nucleotidase: B5D77_11015.
* Guanosine 3'-phosphate => Guanosine. Guanosine 3'-phosphate + H2O <=> Guanosine + Orthophosphate (R02148, EC 3.1.3.6). Catalysed by 5'/3'-nucleotidase: B5D77_11015.
* Adenylyl sulfate => 3'-Phosphoadenylyl sulfate. ATP + Adenylyl sulfate <=> ADP + 3'-Phosphoadenylyl sulfate (R00509, EC 2.7.1.25). Catalysed by adenylylsulfate kinase: B5D77_03070.

The pathway described above: Purine metabolism - Microcystis sp. MC19
KEGG pathway miq00230
Class: Metabolism > Nucleotide metabolism

## Modules complete in this genome
* De novo purine biosynthesis, PRPP + glutamine => IMP (M00048)
* Adenine ribonucleotide biosynthesis, IMP => ADP,ATP (M00049)
